Sec pathway in Nocardia brasiliensis ATCC 700358 HUJEG-1

Genome GCF_000250675.2 (Actinomycetota); 6 of 9 orthologous groups present.

- SecA, Preprotein translocase subunit SecA (COG0653): O3I_RS35150 (WP_041563070.1, 954 aa)
- SecE, Preprotein translocase subunit SecE (COG0690): O3I_RS38635 (WP_237748206.1, 129 aa)
- SecY, Preprotein translocase subunit SecY (COG0201): O3I_RS04580 (WP_014981723.1, 440 aa), O3I_RS41075 (WP_014988986.1, 439 aa)
- Srp, Signal recognition particle GTPase Srp/Ffh (COG0541): O3I_RS31420 (WP_014987055.1, 521 aa)
- FtsY, Signal recognition particle GTPase FtsY (COG0552): O3I_RS31445 (WP_041562988.1, 507 aa)
- YidC, Membrane protein insertase Oxa1/YidC/SpoIIIJ (COG0706): O3I_RS27030 (WP_014986182.1, 295 aa), O3I_RS42250 (WP_014989221.1, 361 aa)
Not found in this genome: SecB (COG1952), SecG (COG1314), Oxa1 (COG1422)
